Organism: Lactuca sativa
Source: MapMan bin assignment (PLAZA 5.0)

Genes assigned to this bin (6):
Lsat_1_v5_gn_5_95680, Lsat_1_v5_gn_5_132081, Lsat_1_v5_gn_1_44721, Lsat_1_v5_gn_4_90561, Lsat_1_v5_gn_5_95800, Lsat_1_v5_gn_1_33321

MapMan bin: Lipid metabolism > lipid degradation > phospholipase activities > phospholipase D activities > phospholipase D (PLD-alpha)
Identifier: 5.7.2.4.1
Parent bin: Lipid metabolism > lipid degradation > phospholipase activities > phospholipase D activities
